Organism: Actinidia chinensis
Source: MapMan bin assignment (PLAZA 5.0)

Subgroup 1 (3):
Actinidia23451, Actinidia32373, Actinidia40209

Regulatory kinase (2):
Actinidia26949, Actinidia05534

MapMan bin: Carbohydrate metabolism > gluconeogenesis > pyruvate orthophosphate dikinase activity
Identifier: 3.10.2
Parent bin: Carbohydrate metabolism > gluconeogenesis
Child terms with annotated genes: Carbohydrate metabolism > gluconeogenesis > pyruvate orthophosphate dikinase activity > pyruvate orthophosphate dikinase (3); Carbohydrate metabolism > gluconeogenesis > pyruvate orthophosphate dikinase activity > regulatory pyruvate orthophosphate dikinase kinase (2)
